MapMan bin: External stimuli response > light > UV-A/blue light
Species: Chenopodium quinoa
Database: MapMan bin assignment (PLAZA 5.0)
Identifier: 26.1.2
Parent bin: External stimuli response > light
Child terms with annotated genes: External stimuli response > light > UV-A/blue light > cryptochrome-mediated photoperception (26); External stimuli response > light > UV-A/blue light > phototropin-mediated photoperception (14); External stimuli response > light > UV-A/blue light > zeitlupe-mediated photoperception (6); External stimuli response > light > UV-A/blue light > PLP-mediated photoperception (2)

External stimuli response > light > UV-A/blue light > cryptochrome-mediated photoperception (26):
- LOC110687809 (transcription factor bHLH62-like)
- LOC110726549 (transcription factor bHLH79-like)
- AUR62028856
- LOC110714964 (transcription factor bHLH75-like)
- AUR62025839
- AUR62029874
- LOC110706590 (cryptochrome-1-like)
- LOC110700490 (transcription factor bHLH79-like)
- AUR62018515
- LOC110689435 (cryptochrome-1-like)
- AUR62020904
- LOC110696294 (cryptochrome DASH, chloroplastic/mitochondrial-like)
- LOC110721172 (transcription factor bHLH49-like)
- LOC110686047 (transcription factor bHLH49-like)
- LOC110718119 (cryptochrome-1-like)
- LOC110709639 (cryptochrome-1-like)
- LOC110720001 (transcription factor bHLH74-like)
- LOC110683995 (transcription factor bHLH137-like)
- LOC110695486 (transcription factor bHLH74-like)
- LOC110709935 (transcription factor bHLH137-like)
- AUR62034777
- LOC110710348 (cryptochrome DASH, chloroplastic/mitochondrial-like)
- LOC110698454 (transcription factor HBI1-like)
- AUR62026301
- LOC110714058 (transcription factor bHLH137-like)
- LOC110705102 (transcription factor HBI1-like)

External stimuli response > light > UV-A/blue light > phototropin-mediated photoperception (14):
AUR62002258 AUR62010219 AUR62013215 AUR62015475 AUR62018475 AUR62020949 AUR62021705 AUR62028788 LOC110683785 LOC110684152 LOC110688505 LOC110700574 LOC110707298 LOC110710195

External stimuli response > light > UV-A/blue light > zeitlupe-mediated photoperception (6):
LOC110704165, AUR62026637, LOC110713667, AUR62026275, AUR62021314, LOC110692264

External stimuli response > light > UV-A/blue light > PLP-mediated photoperception (2):
LOC110698015 LOC110713597
